Gut microbiome atlas model msp_0945: Lysine degradation
Organism: unclassified Coprococcus (metagenomic species pangenome msp_0945)
3 reactions.
The model file names no subsystems; reactions are grouped by the subsystem or pathway that their identifiers have in BiGG, VMH, KEGG or MetaCyc, so a group may be only a fragment of its pathway.

reaction | equation | compartment | EC | gene rule | PMID
rxn00322: L-Lysine carboxy-lyase | L-Lysine + H+ => CO2 + Cadaverine | cytosol | 4.1.1.18 | - | -
rxn00994: Butanoyl-CoA:acetoacetate CoA-transferase | Butyryl-CoA + Acetoacetate <=> Butyrate + Acetoacetyl-CoA | cytosol | 2.8.3.9 | - | -
rxn02351: 5,10-Methylenetetrahydrofolate:glycine hydroxymethyltransferase | Glycine + 4-Trimethylammoniobutanal <=> 3-Hydroxy-N6,N6,N6-trimethyl-L-lysine | cytosol | 2.1.2.1, 4.1.2.- | - | -